Organism: Streptomyces kanasensis. Proteins placed by automatic annotation (unreviewed entries).

Sub-pathway: (R)-pantoate from 3-methyl-2-oxobutanoate
Step 1 of 2: 3-methyl-2-oxobutanoate hydroxymethyltransferase (EC 2.1.2.11). Genes: panB (ATE80_24600, A0A124EC22)
  (6R)-5,10-methylene-5,6,7,8-tetrahydrofolate + 3-methyl-2-oxobutanoate + H2O = 2-dehydropantoate + (6S)-5,6,7,8-tetrahydrofolate [RHEA:11824]
Step 2 of 2: 2-dehydropantoate 2-reductase (EC 1.1.1.169). Genes: ATE80_06670 (A0A100Y8G5)
  (R)-pantoate + NADP(+) = 2-dehydropantoate + NADPH + H(+) [RHEA:16233]

Sub-pathway: beta-alanine from L-aspartate
Step 1 of 1: aspartate 1-decarboxylase (EC 4.1.1.11). Genes: panD (ATE80_06290, A0A117IXD8)
  L-aspartate + H(+) = beta-alanine + CO2 [RHEA:19497]

Sub-pathway: (R)-pantothenate from (R)-pantoate and beta-alanine
Step 1 of 1: pantoate--beta-alanine ligase (AMP-forming) (EC 6.3.2.1). Genes: panC (ATE80_15685, A0A100Y568)
  (R)-pantoate + beta-alanine + ATP = (R)-pantothenate + AMP + diphosphate + H(+) [RHEA:10912]

Pathway: (R)-pantothenate biosynthesis (cofactor biosynthesis) in Streptomyces kanasensis.
